# O-Antigen nucleotide sugar biosynthesis - Leucobacter viscericola
KEGG pathway lvi00541
Organism: Leucobacter viscericola (Prokaryotes > Bacteria > Actinomycetota > Leucobacter)
Projected from a reference pathway through KEGG orthologs, so not all of it need apply to this organism.
Class: Metabolism > Glycan biosynthesis and metabolism

dTDP-L-Rha biosynthesis, Glc-1P => dTDP-L-Rha (module M00793, complete in this genome):
1) D-Glucose 1-phosphate => dTDP-glucose. dTTP + D-Glucose 1-phosphate <=> Diphosphate + dTDP-glucose (R02328, EC 2.7.7.24). Catalysed by glucose-1-phosphate thymidylyltransferase: rfbA (G7068_07165).
2) dTDP-glucose => dTDP-4-oxo-6-deoxy-D-glucose. dTDP-glucose <=> dTDP-4-oxo-6-deoxy-D-glucose + H2O (R06513, EC 4.2.1.46). Catalysed by dTDP-glucose 4,6-dehydratase: rfbB (G7068_07175).
3) dTDP-4-oxo-6-deoxy-D-glucose <=> dTDP-4-dehydro-beta-L-rhamnose (R06514, EC 5.1.3.13). Catalysed by dTDP-4-dehydrorhamnose 3,5-epimerase/reductase: G7068_07180.
4) dTDP-4-dehydro-beta-L-rhamnose => dTDP-L-rhamnose. dTDP-L-rhamnose + NADP+ <=> dTDP-4-dehydro-beta-L-rhamnose + NADPH + H+ (R02777, EC 1.1.1.133). Catalysed by dTDP-4-dehydrorhamnose 3,5-epimerase/reductase: G7068_07180.

Further reactions:
UDP-glucose => UDP-glucuronate. UDP-glucose + H2O + 2 NAD+ <=> UDP-glucuronate + 2 NADH + 2 H+ (R00286, EC 1.1.1.22). Catalysed by UDPglucose 6-dehydrogenase: G7068_06755.
D-Mannose 1-phosphate <=> GDP-mannose. GTP + D-Mannose 1-phosphate <=> Diphosphate + GDP-mannose (R00885, EC 2.7.7.13). Catalysed by mannose-1-phosphate guanylyltransferase: G7068_07830.
D-Glucose 1-phosphate <=> UDP-glucose. UTP + D-Glucose 1-phosphate <=> Diphosphate + UDP-glucose (R00289, EC 2.7.7.9). Catalysed by UTP--glucose-1-phosphate uridylyltransferase: G7068_06780.
N-Acetyl-alpha-D-glucosamine 1-phosphate => UDP-N-acetyl-alpha-D-glucosamine. UTP + N-Acetyl-alpha-D-glucosamine 1-phosphate <=> Diphosphate + UDP-N-acetyl-alpha-D-glucosamine (R00416, EC 2.7.7.23). Catalysed by bifunctional UDP-N-acetylglucosamine pyrophosphorylase / glucosamine-1-phosphate N-acetyltransferase: glmU (G7068_05135).

Other genes on the map:
G7068_01210: NAD-dependent epimerase/dehydratase family protein [K01784; EC 5.1.3.2]
galE (G7068_07360): UDP-glucose 4-epimerase GalE [K01784; EC 5.1.3.2]
glf (G7068_07145): UDP-galactopyranose mutase [K01854; EC 5.4.99.9]
manA (G7068_07115): mannose-6-phosphate isomerase, class I [K01809; EC 5.3.1.8]
G7068_07740: phospho-sugar mutase [K01840; EC 5.4.2.8]

Modules complete in this genome:
dTDP-L-Rha biosynthesis, Glc-1P => dTDP-L-Rha (M00793)
